Nitrate reduction (assimilation) in Paenibacillus lautus

Class: Nitrogen metabolism. Proteins placed by automatic annotation (unreviewed entries).

Other members. Genes: D5F53_16730 (A0A385TMW4), D5F53_19355 (A0A385TSF6)
